Inorganic Ion Transport and Metabolism in Nitrosomonas aestuarii Nm69
Subsystem of EMBL GEMs Nitrosomonas aestuarii Nm69, a genome-scale metabolic model of Nitrosomonas aestuarii Nm69. It holds 22 reactions and 17 genes.
The model file names no subsystems; reactions are grouped by the subsystem or pathway that their identifiers have in BiGG, VMH, KEGG or MetaCyc, so a group may be only a fragment of its pathway.

reaction | equation | compartment | EC | gene rule | PMID
CAt6pp: Calcium / sodium antiporter (1:1) | Calcium [cytosol] + Sodium [periplasm] <-> Sodium [cytosol] + Calcium [periplasm] | several | - | WP_090702366.1 | -
CD2tpp: Cadmium (+2) transport in via permease (no H+) | Cadmium [periplasm] -> Cadmium [cytosol] | several | - | - | -
CLt3_2pp: Chloride transport out via proton antiport (2:1) (periplasm) | H+ [cytosol] + 2 Chloride [periplasm] -> 2 Chloride [cytosol] + H+ [periplasm] | several | - | WP_090702199.1 | -
CU1Opp: Cuprous Oxidase (Cu+1) | 4 Cu+ + 4 H+ + O2 -> 4 Cu2+ + 2 H2O | periplasm | 1.16.3 | WP_090698218.1 or WP_090703644.1 | -
CU2tpp: Copper transport in via permease (no H+) | Cu2+ [periplasm] -> Cu2+ [cytosol] | several | - | - | -
FE2abcpp: Iron (II) transport via ABC system (periplasm) | ATP [cytosol] + H2O [cytosol] + Fe2+ [periplasm] -> ADP [cytosol] + Fe2+ [cytosol] + H+ [cytosol] + Phosphate [cytosol] | several | - | WP_090697317.1 or WP_090699638.1 | -
FEENTERabcpp: Fe-enterobactin transport via ABC system (periplasm) | ATP [cytosol] + H2O [cytosol] + Fe-enterobactin [periplasm] -> ADP [cytosol] + Fe-enterobactin [cytosol] + H+ [cytosol] + Phosphate [cytosol] | several | 3.6.3.34 | - | -
FEENTERR2: Fe-enterobactin reduction (Fe(III)-unloading) | 2 Fe-enterobactin + Reduced FMN -> 2 Enterochelin + 2 Fe2+ + FMN + 2 H+ | cytosol | - | - | -
FEENTERtex: Enterochelin transport (secretion periplasm) | Enterochelin [periplasm] + H+ [periplasm] -> H+ [cytosol] + Enterochelin [extracellular space] | several | - | WP_090696657.1 or WP_090699958.1 | -
FEROpp: Ferroxidase | 4 Fe2+ + 4 H+ + O2 -> 4 Fe3+ + 2 H2O | periplasm | 1.16.3.1 | WP_090698218.1 or WP_090703644.1 | -
FE3abcpp: Iron (III) transport via ABC system (periplasm to cytoplasm) | ATP [cytosol] + H2O [cytosol] + Fe3+ [periplasm] -> ADP [cytosol] + Fe3+ [cytosol] + H+ [cytosol] + Phosphate [cytosol] | several | 3.6.3.30 | WP_090698051.1 and WP_090698054.1 and WP_090698077.1 | -
MG2uabcpp: Magnesium (Mg+2) ABC transporter (ubtake, periplasm) | ATP [cytosol] + H2O [cytosol] + Magnesium [periplasm] -> ADP [cytosol] + H+ [cytosol] + Magnesium [cytosol] + Phosphate [cytosol] | several | 3.6.3.2 | WP_090698965.1 or WP_090702749.1 | -
MN2tpp: Manganese transport in via permease (no H+) | Mn2+ [periplasm] -> Mn2+ [cytosol] | several | - | - | -
NH4tpp: Ammonia reversible transport (periplasm) | Ammonium [periplasm] <-> Ammonium [cytosol] | several | - | none (spontaneous) | -
O2tpp: O2 transport via diffusion (periplasm) | O2 [periplasm] <-> O2 [cytosol] | several | - | none (spontaneous) | -
SALCHS4FEabcpp: Salmochelin S4 Fe III transport via ABC system periplasm | ATP [cytosol] + H2O [cytosol] + Salmochelin-S4-Fe-III [periplasm] -> ADP [cytosol] + H+ [cytosol] + Phosphate [cytosol] + Salmochelin-S4-Fe-III [cytosol] | several | - | - | -
SALCHS4FER2: Salmochelin S4 Fe III reduction Fe III unloading | Reduced FMN + 2 Salmochelin-S4-Fe-III -> 2 Fe2+ + FMN + 2 H+ + 2 Salmochelin-S4 | cytosol | - | - | -
SALCHS4tex: Salmochelin S4 transport secretion periplasm | H+ [periplasm] + Salmochelin-S4 [periplasm] -> H+ [cytosol] + Salmochelin-S4 [extracellular space] | several | - | - | -
SO4t2pp: Sulfate transport in via proton symport (periplasm to cytoplasm) | H+ [periplasm] + Sulfate [periplasm] -> H+ [cytosol] + Sulfate [cytosol] | several | - | - | -
ZN2tpp: Zinc transport in via permease (no H+) | Zinc [periplasm] -> Zinc [cytosol] | several | - | - | -
Kt2pp: Potassium transport in via proton symport (periplasm) | H+ [periplasm] + Potassium [periplasm] -> H+ [cytosol] + Potassium [cytosol] | several | - | WP_090700006.1 or (WP_090700006.1 and WP_090700168.1) | -
Kt3pp: Potassium transport out via proton antiport (periplasm) | Potassium [cytosol] + H+ [periplasm] -> H+ [cytosol] + Potassium [periplasm] | several | - | WP_090698459.1 or WP_090701848.1 | -

Genes: WP_090702366.1, WP_090702199.1, WP_090698218.1, WP_090703644.1, WP_090697317.1, WP_090699638.1, WP_090698051.1, WP_090698054.1, WP_090698077.1, WP_090696657.1, WP_090699958.1, WP_090700006.1, WP_090700168.1, WP_090698459.1, WP_090701848.1, WP_090698965.1, WP_090702749.1